Triacylglycerol biosynthesis in Rubrivivax albus

Class: Glycerolipid metabolism. Proteins placed by automatic annotation (unreviewed entries).

Member: diacylglycerol O-acyltransferase (EC 2.3.1.20). Genes: ENE75_21965 (A0A3S2TZI9), ENE75_00940 (A0A437JZK8)
  an acyl-CoA + a 1,2-diacyl-sn-glycerol = a triacyl-sn-glycerol + CoA [RHEA:10868]
